Nicotinate and nicotinamide metabolism in Plasmodium falciparum (isolate 3D7)
Subsystem of Path2Models BMID000000140319, a genome-scale metabolic model of Plasmodium falciparum (isolate 3D7). It holds 15 reactions and 8 genes.
The model assigns no subsystems; reactions are grouped by the KEGG pathway of their KEGG reaction, so a group may be only a fragment of its pathway. Arrows are two-way because the pipeline did not curate directions.

reaction | equation | compartment | EC | gene rule | PMID
MNXR33034_i: Deamido-NAD+:L-glutamine amido-ligase (AMP-forming) | H2O + ATP + deamido-NAD(2-) + L-glutamine zwitterion <=> H(+) + diphosphate(3-) + AMP + NAD(+) + L-glutamate | intracellular | 6.3.1.5, 6.3.5.1 | PFI1310w or MetaCyc_PFI1310W_MONOMER | -
MNXR3771_i: NADPH:NAD+ oxidoreductase | NADPH + NAD(+) <=> NADH(2-) + NADP(+) | intracellular | 1.6.1.1, 1.6.1.2 | PF14_0508 or MetaCyc_PF14_0508_MONOMER | -
MNXR3759_i: ATP:NAD+ 2'-phosphotransferase | H(+) + NADP(+) + ADP <=> ATP + NAD(+) | intracellular | 2.7.1.23 | PF14_0508 or MetaCyc_PFI0755C_MONOMER | -
MNXR3769_i: deamido-NAD+:ammonia ligase (AMP-forming) | H(+) + diphosphate(3-) + AMP + NAD(+) <=> NH4(+) + ATP + deamido-NAD(2-) | intracellular | 6.3.1.5, 6.3.5.1 | PFI1310w | -
MNXR3836_i: ATP:nicotinamide-nucleotide adenylyltransferase | H(+) + nicotinate beta-D-ribonucleotide + ATP <=> diphosphate(3-) + deamido-NAD(2-) | intracellular | 2.7.7.1, 2.7.7.18 | MetaCyc_PF13_0159_MONOMER | -
MNXR3827_i: ATP:nicotinamide-nucleotide adenylyltransferase | H(+) + ATP + beta-nicotinamide D-ribonucleotide <=> diphosphate(3-) + NAD(+) | intracellular | 2.7.7.1, 2.7.7.18 | - | -
MNXR3745_i: NAD+ phosphohydrolase | H2O + NAD(+) <=> 2 H(+) + AMP + beta-nicotinamide D-ribonucleotide | intracellular | 3.6.1.22, 3.6.1.9, 6.5.1.2 | - | -
MNXR3828_i: Nicotinamide-D-ribonucleotide amidohydrolase | H2O + beta-nicotinamide D-ribonucleotide <=> NH4(+) + nicotinate beta-D-ribonucleotide | intracellular | 3.5.1.42 | - | -
MNXR3835_i: Nicotinamide amidohydrolase | H2O + nicotinamide <=> NH4(+) + nicotinate | intracellular | 3.5.1.19 | MetaCyc_PFC0910W_MONOMER | -
MNXR55749_i: Nicotinate D-ribonucleotide:diphosphate phosphoribosyltransferase | H(+) + nicotinate + 5-phosphoribosyl diphosphate <=> diphosphate(3-) + nicotinate beta-D-ribonucleotide | intracellular | 2.4.2.11 | - | -
MNXR55768_i: Nicotinamide D-ribonucleotide phosphoribohydrolase | H2O + beta-nicotinamide D-ribonucleotide <=> H(+) + nicotinamide + D-ribose 5-phosphate | intracellular | 3.2.2.14 | - | -
MNXR3760_i: NAD nucleosidase, mitochondrial | H2O + NAD(+) <=> H(+) + nicotinamide + ADP-D-ribose | intracellular | 3.2.2.5, 3.2.2.6, 3.5.1.- | - | -
MNXR15016_i: Nicotinamide ribonucleotide phosphohydrolase | H2O + beta-nicotinamide D-ribonucleotide <=> beta-nicotinamide D-riboside + phosphate | intracellular | 3.1.3.5 | - | -
MNXR4644_i: ATP:N-ribosylnicotinamide 5'-phosphotransferase | H(+) + beta-nicotinamide D-ribonucleotide + ADP <=> beta-nicotinamide D-riboside + ATP | intracellular | 2.7.1.22 | - | -
MNXR3767_i: NADP+ 2'-phosphohydrolase | H2O + NADP(+) <=> NAD(+) + phosphate | intracellular | 3.1.3.- | MetaCyc_PFI0880C_MONOMER | -

Genes: PFI1310w, MetaCyc_PFI1310W_MONOMER, PF14_0508, MetaCyc_PF14_0508_MONOMER, MetaCyc_PFI0755C_MONOMER, MetaCyc_PFC0910W_MONOMER, MetaCyc_PFI0880C_MONOMER, MetaCyc_PF13_0159_MONOMER